RAF proto-oncogene serine/threonine-protein kinase (RAF1, UniProt A7YY51)

Organism: Bos taurus
Cofactors: 2 Zinc
EC: 2.7.11.1

Function
Serine/threonine-protein kinase that acts as a regulatory link between the membrane-associated Ras GTPases and the MAPK/ERK cascade, and this critical regulatory link functions as a switch determining cell fate decisions including proliferation, differentiation, apoptosis, survival and oncogenic transformation. RAF1 activation initiates a mitogen-activated protein kinase (MAPK) cascade that comprises a sequential phosphorylation of the dual-specific MAPK kinases (MAP2K1/MEK1 and MAP2K2/MEK2) and the extracellular signal-regulated kinases (MAPK3/ERK1 and MAPK1/ERK2). The phosphorylated form of RAF1 (on residues Ser-338 and Ser-339, by PAK1) phosphorylates BAD/Bcl2-antagonist of cell death at 'Ser-75'. Phosphorylates adenylyl cyclases: ADCY2, ADCY5 and ADCY6, resulting in their activation. Phosphorylates PPP1R12A resulting in inhibition of the phosphatase activity. Phosphorylates TNNT2/cardiac muscle troponin T. Can promote NF-kB activation and inhibit signal transducers involved in motility (ROCK2), apoptosis (MAP3K5/ASK1 and STK3/MST2), proliferation and angiogenesis (RB1). Can protect cells from apoptosis also by translocating to the mitochondria where it binds BCL2 and displaces BAD/Bcl2-antagonist of cell death. Regulates Rho signaling and migration, and is required for normal wound healing. Plays a role in the oncogenic transformation of epithelial cells via repression of the TJ protein, occludin (OCLN) by inducing the up-regulation of a transcriptional repressor SNAI2/SLUG, which induces down-regulation of OCLN. Restricts caspase activation in response to selected stimuli, notably Fas stimulation, pathogen-mediated macrophage apoptosis, and erythroid differentiation (By similarity).

Reactions it takes part in
GTPase NRas + GTPase HRas + GTPase KRas => RAF proto-oncogene serine/threonine-protein kinase
RAF proto-oncogene serine/threonine-protein kinase => Dual specificity mitogen-activated protein kinase kinase
GTPase HRas with GTP + RAF proto-oncogene serine/threonine-protein kinase => RAF proto-oncogene serine/threonine-protein kinase recruited by GTPase HRas

Regulation
RAF proto-oncogene serine/threonine-protein kinase activates (+) Active Dual specificity mitogen-activated protein kinase kinase 1
GTPase HRas with GTP activates (+) RAF proto-oncogene serine/threonine-protein kinase
Protein kinase C complex activates (+) [RAF proto-oncogene serine/threonine-protein kinase:Phosphate]
GTPase HRas activates (+) [RAF proto-oncogene serine/threonine-protein kinase:Phosphate]
[RAF proto-oncogene serine/threonine-protein kinase:Phosphate] activates (+) [Dual specificity mitogen-activated protein kinase kinase 1:Phosphate]
GTPase HRas activates (+) RAF proto-oncogene serine/threonine-protein kinase
RAF proto-oncogene serine/threonine-protein kinase activates (+) Dual specificity mitogen-activated protein kinase kinase 1